Pentose phosphate pathway in Anaerotruncus colihominis ERR171260
Subsystem of AGORA2 Anaerotruncus colihominis ERR171260, a genome-scale metabolic model of Anaerotruncus colihominis ERR171260, version 2.01. It holds 18 reactions and 37 genes.

reaction | equation | compartment | EC | gene rule | PMID
DRBK: Deoxyribokinase | ATP + 2-deoxy-D-ribose => 2-deoxy-D-ribose 5-phosphate(2-) + ADP + H+ | cytosol | 2.7.1.15 | ERR171260.contigs.RAST.CDS.4040 or ERR171260.contigs.RAST.CDS.1279 or ERR171260.contigs.RAST.CDS.3670 or ERR171260.contigs.RAST.CDS.1846 or ERR171260.contigs.RAST.CDS.4151 | -
DRPAr: 2-Deoxy-D-ribose-5-phosphate acetaldehyde-lyase | 2-deoxy-D-ribose 5-phosphate(2-) <=> Acetaldehyde + Glyceraldehyde 3-phosphate | cytosol | 4.1.2.4 | ERR171260.contigs.RAST.CDS.1990 or ERR171260.contigs.RAST.CDS.3036 | -
TALA: Transaldolase | Glyceraldehyde 3-phosphate + Sedoheptulose 7-phosphate <=> D-Erythrose 4-phosphate + D-Fructose 6-phosphate | cytosol | 2.2.1.2 | ERR171260.contigs.RAST.CDS.1113 | -
FBA3: Sedoheptulose 1,7-bisphosphate D-glyceraldehyde-3-phosphate-lyase | Sedoheptulose 1,7-bisphosphate <=> Dihydroxyacetone phosphate + D-Erythrose 4-phosphate | cytosol | 4.1.2.13 | ERR171260.contigs.RAST.CDS.3384 or ERR171260.contigs.RAST.CDS.1977 or ERR171260.contigs.RAST.CDS.2421 | -
TKT2: Transketolase | D-Erythrose 4-phosphate + D-xylulose 5-phosphate(2-) <=> D-Fructose 6-phosphate + Glyceraldehyde 3-phosphate | cytosol | 2.2.1.1 | (ERR171260.contigs.RAST.CDS.2124 or ERR171260.contigs.RAST.CDS.3031 or ERR171260.contigs.RAST.CDS.520 or ERR171260.contigs.RAST.CDS.3356) or (ERR171260.contigs.RAST.CDS.519 or ERR171260.contigs.RAST.CDS.3357 or ERR171260.contigs.RAST.CDS.2125 or ERR171260.contigs.RAST.CDS.3032) | -
TKT1: Transketolase | alpha-D-Ribose 5-phosphate + D-xylulose 5-phosphate(2-) <=> Glyceraldehyde 3-phosphate + Sedoheptulose 7-phosphate | cytosol | 2.2.1.1 | (ERR171260.contigs.RAST.CDS.3031 or ERR171260.contigs.RAST.CDS.3356 or ERR171260.contigs.RAST.CDS.520 or ERR171260.contigs.RAST.CDS.2124) or (ERR171260.contigs.RAST.CDS.3032 or ERR171260.contigs.RAST.CDS.3357 or ERR171260.contigs.RAST.CDS.519 or ERR171260.contigs.RAST.CDS.2125) | -
PFK_3: ATPSedoheptulose 7-phosphate 1-phosphotransferase | ATP + Sedoheptulose 7-phosphate => ADP + H+ + Sedoheptulose 1,7-bisphosphate | cytosol | 2.7.1.11 | ERR171260.contigs.RAST.CDS.1665 or ERR171260.contigs.RAST.CDS.3303 | -
r0570: 2-Deoxy-D-Ribose 1-Phosphate 1, 5-Phosphomutase Ec:5.4.2.7 | 2-Deoxy-D-ribose 1-phosphate <=> 2-deoxy-D-ribose 5-phosphate(2-) | cytosol | 5.4.2.7 | ERR171260.contigs.RAST.CDS.2752 | -
EDA: 2-dehydro-3-deoxy-phosphogluconate aldolase | 2-Dehydro-3-deoxy-D-gluconate 6-phosphate => Glyceraldehyde 3-phosphate + Pyruvate | cytosol | 4.1.2.14 | - | -
GLCND: Gluconate dehydratase | D-gluconate => 2-Dehydro-3-deoxy-D-gluconate + H2O | cytosol | 4.2.1.39 | ERR171260.contigs.RAST.CDS.1904 or ERR171260.contigs.RAST.CDS.1072 | -
PPM: Phosphopentomutase | alpha-D-Ribose 1-phosphate <=> alpha-D-Ribose 5-phosphate | cytosol | 5.4.2.-, 5.4.2.2, 5.4.2.7 | ERR171260.contigs.RAST.CDS.2752 | -
PRPPS: Phosphoribosylpyrophosphate Synthetase | ATP + alpha-D-Ribose 5-phosphate <=> AMP + H+ + 5-Phospho-alpha-D-ribose 1-diphosphate | cytosol | 2.7.6.1 | ERR171260.contigs.RAST.CDS.3252 or ERR171260.contigs.RAST.CDS.3799 | -
RPI: Ribose-5-Phosphate Isomerase | alpha-D-Ribose 5-phosphate <=> D-ribulose 5-phosphate(2-) | cytosol | 5.3.1.6 | ERR171260.contigs.RAST.CDS.3872 or ERR171260.contigs.RAST.CDS.3808 | -
RPE: Ribulose 5-Phosphate 3-Epimerase | D-ribulose 5-phosphate(2-) <=> D-xylulose 5-phosphate(2-) | cytosol | 5.1.3.1 | ERR171260.contigs.RAST.CDS.3192 or ERR171260.contigs.RAST.CDS.612 | -
RBK: Ribokinase | ATP + D-ribose => ADP + H+ + alpha-D-Ribose 5-phosphate | cytosol | 2.7.1.15 | ERR171260.contigs.RAST.CDS.4040 or ERR171260.contigs.RAST.CDS.4151 or ERR171260.contigs.RAST.CDS.1279 or ERR171260.contigs.RAST.CDS.3670 or ERR171260.contigs.RAST.CDS.1846 | -
RBK_D: D-Ribulokinase | ATP + D-ribulose => ADP + H+ + D-ribulose 5-phosphate(2-) | cytosol | 2.7.1.47 | ERR171260.contigs.RAST.CDS.3214 | -
RBK_L1: L-ribulokinase (L-ribulose) | ATP + L-Ribulose => ADP + H+ + L-Ribulose 5-phosphate | cytosol | 2.7.1.16 | ERR171260.contigs.RAST.CDS.3214 | -
XYLK: Xylulokinase | ATP + D-xylulose => ADP + H+ + D-xylulose 5-phosphate(2-) | cytosol | 2.7.1.17 | ERR171260.contigs.RAST.CDS.2133 or ERR171260.contigs.RAST.CDS.1100 or ERR171260.contigs.RAST.CDS.3029 or ERR171260.contigs.RAST.CDS.3879 or ERR171260.contigs.RAST.CDS.2332 or ERR171260.contigs.RAST.CDS.3067 | -